A KEGG organism pathway
Organism: Streptococcus zhangguiae (Prokaryotes > Bacteria > Bacilli > Streptococcus)
Genes are placed on KEGG's reference pathway by orthology. The organism may not use every step.
Only part of this genome's gene assignments is listed here.

Reactions
- Deamino-NAD+ => NAD+. ATP + Deamino-NAD+ + Ammonia <=> AMP + Diphosphate + NAD+ (R00189, EC 6.3.1.5). Catalysed by NAD+ synthase: nadE (J5M87_02975).
- Nicotinate D-ribonucleoside <=> Nicotinate. Nicotinate D-ribonucleoside + Orthophosphate <=> Nicotinate + alpha-D-Ribose 1-phosphate + H+ (R02295, EC 2.4.2.1). Catalysed by purine-nucleoside phosphorylase: deoD (J5M87_05890).
- Nicotinamide-beta-riboside <=> Nicotinamide. Nicotinamide-beta-riboside + Orthophosphate <=> Nicotinamide + alpha-D-Ribose 1-phosphate (R02294, EC 2.4.2.1). Catalysed by purine-nucleoside phosphorylase: deoD.

Name of this pathway: Nicotinate and nicotinamide metabolism - Streptococcus zhangguiae
KEGG pathway szg00760
Class: Metabolism > Metabolism of cofactors and vitamins
